Organism: Phenylobacterium haematophilum. Proteins placed by automatic annotation (unreviewed entries).

Sub-pathway: AMP from ADP
Step 1 of 1: adenylate kinase (EC 2.7.4.3). Genes: adk (GGQ61_004336, A0A840A5F1)
  AMP + ATP = 2 ADP [RHEA:12973]

Pathway: AMP biosynthesis via salvage pathway (purine metabolism) in Phenylobacterium haematophilum.
